# Vibrio vulnificus VV20-8B-2

Carbohydrate-active enzymes of this genome, by CAZy family (locus or protein name [GenBank protein]).
Taxonomy ID: 672
Lineage: cellular organisms; Bacteria; Pseudomonadati; Pseudomonadota; Gammaproteobacteria; Vibrionales; Vibrionaceae; Vibrio
Glycoside Hydrolases (GH) in 57 proteins; GlycosylTransferases (GT) in 29 proteins; Polysaccharide Lyases (PL) in 5 proteins; Carbohydrate Esterases (CE) in 6 proteins; Auxiliary Activitys (AA) in 2 proteins; Carbohydrate-Binding Modules (CBM) in 24 proteins

GH1 (1): VV208B2_36050 [BDP32525.1]
GH2 (3): VV208B2_35700 (LacZ) [BDP32490.1]; VV208B2_35390 [BDP32459.1]; VV208B2_06740 [BDP29594.1]
GH3 (2): VV208B2_23580 (NagZ) [BDP31278.1]; VV208B2_35900 [BDP32510.1]
GH4 (1): VV208B2_04360 [BDP29356.1]
GH9 (1): VV208B2_05830 [BDP29503.1]
GH13 (6): VV208B2_21690 [BDP31089.1]; VV208B2_33130 [BDP32233.1]; VV208B2_29070 [BDP31827.1]; VV208B2_36560 [BDP32576.1]; VV208B2_39780 (MalS) [BDP32898.1]; VV208B2_30190 (TreC) [BDP31939.1]
GH13+CBM69 (1): VV208B2_34920 [BDP32412.1]
GH16 (1): VV208B2_35930 [BDP32513.1]
GH17 (1): VV208B2_35940 [BDP32514.1]
GH18 (1): VV208B2_42380 [BDP33158.1]
GH18+CBM5 (1): VV208B2_36690 [BDP32589.1]
GH19+CBM5 (1): VV208B2_22560 [BDP31176.1]
GH20 (3): VV208B2_21290 [BDP31049.1]; VV208B2_41980 [BDP33118.1]; VV208B2_05810 [BDP29501.1]
GH23 (4): VV208B2_23520 [BDP31272.1]; VV208B2_22150 (MltF) [BDP31135.1]; VV208B2_43600 [BDP33280.1]; VV208B2_04440 [BDP29364.1]
GH23+CBM50+CBM50+CBM50 (1): VV208B2_07770 [BDP29697.1]
GH32 (1): VV208B2_23180 (ScrB) [BDP31238.1]
GH36 (2): VV208B2_16580 [BDP30578.1]; VV208B2_35690 (RafA) [BDP32489.1]
GH42 (1): VV208B2_04040 [BDP29324.1]
GH53 (2): VV208B2_03960 (GalA) (fragment) [BDP29316.1]; VV208B2_04030 [BDP29323.1]
GH63 (1): VV208B2_06700 [BDP29590.1]
GH73 (1): VV208B2_21060 (FlgJ) [BDP31026.1]
GH77 (1): VV208B2_36400 [BDP32560.1]
GH88 (1): VV208B2_37860 [BDP32706.1]
GH94 (1): VV208B2_05800 [BDP29500.1]
GH102 (1): VV208B2_07050 (MltA) [BDP29625.1]
GH103 (1): VV208B2_20180 [BDP30938.1]
GH108 (1): VV208B2_20120 [BDP30932.1]
GH112 (1): VV208B2_37870 [BDP32707.1]
GH133 (1): VV208B2_36580 [BDP32578.1]
GH149 (1): VV208B2_35960 [BDP32516.1]
GH154 (1): VV208B2_37740 [BDP32694.1]
GHnc (4): VV208B2_13860 [BDP30306.1]; VV208B2_05310 [BDP29451.1]; VV208B2_17600 [BDP30680.1]; VV208B2_21610 [BDP31081.1]
GT1 (1): VV208B2_25490 [BDP31469.1]
GT2 (4): VV208B2_14610 [BDP30381.1]; VV208B2_19530 [BDP30873.1]; VV208B2_27060 [BDP31626.1]; VV208B2_11510 [BDP30071.1]
GT4 (10): VV208B2_26680 [BDP31588.1]; VV208B2_14540 (SypJ) [BDP30374.1]; VV208B2_26660 (RfpB) [BDP31586.1]; VV208B2_14530 [BDP30373.1]; VV208B2_14600 [BDP30380.1]; VV208B2_14520 [BDP30372.1]; VV208B2_33550 [BDP32275.1]; VV208B2_33530 [BDP32273.1]; VV208B2_11520 [BDP30072.1]; VV208B2_11530 [BDP30073.1]
GT5 (1): VV208B2_09840 (GlgA) [BDP29904.1]
GT9 (3): VV208B2_26870 [BDP31607.1]; VV208B2_27070 (fragment) [BDP31627.1]; VV208B2_27050 [BDP31625.1]
GT19 (1): VV208B2_07680 (LpxB) [BDP29688.1]
GT28 (1): VV208B2_24360 (MurG) [BDP31356.1]
GT30 (1): VV208B2_26880 [BDP31608.1]
GT35 (1): VV208B2_36410 [BDP32561.1]
GT51 (2): VV208B2_05670 [BDP29487.1]; VV208B2_03070 [BDP29227.1]
GT119 (2): VV208B2_21600 [BDP31080.1]; VV208B2_24370 (FtsW) [BDP31357.1]
GT121 (1): VV208B2_14560 [BDP30376.1]
GTnc (1): VV208B2_14580 [BDP30378.1]
PL2 (1): VV208B2_39720 (KdgC) [BDP32892.1]
PL8 (1): VV208B2_37880 [BDP32708.1]
PL8+CBM96 (1): VV208B2_37690 [BDP32689.1]
PL9 (1): VV208B2_39750 [BDP32895.1]
PL22 (1): VV208B2_39770 [BDP32897.1]
CE4+CBM12+CBM12 (1): VV208B2_04320 [BDP29352.1]
CE9 (3): VV208B2_20660 [BDP30986.1]; VV208B2_41420 [BDP33062.1]; VV208B2_38560 (Nagα-1) [BDP32776.1]
CE11 (1): VV208B2_24310 (LpxC) [BDP31351.1]
CEnc (1): VV208B2_40650 [BDP32985.1]
AA10+CBM5 (1): VV208B2_36320 [BDP32552.1]
AA10+CBM73 (1): VV208B2_32140 (GbpA) [BDP32134.1]
CBM5 (1): VV208B2_40670 [BDP32987.1]
CBM5+CBM73 (1): VV208B2_15100 [BDP30430.1]
CBM5+CBM73+GH18 (1): VV208B2_07320 [BDP29652.1]
CBM5+GH18 (1): VV208B2_30540 [BDP31974.1]
CBM13 (1): VV208B2_29030 [BDP31823.1]
CBM32 (1): VV208B2_39710 [BDP32891.1]
CBM34+GH13 (1): VV208B2_10730 [BDP29993.1]
CBM48+GH13 (3): VV208B2_36540 [BDP32574.1]; VV208B2_36390 (GlgB) [BDP32559.1]; VV208B2_36610 [BDP32581.1]
CBM50 (2): VV208B2_28450 [BDP31765.1]; VV208B2_05150 [BDP29435.1]
CBM50+CBM50+CBM50 (1): VV208B2_02290 [BDP29149.1]
CBM73+GH18 (1): VV208B2_11850 [BDP30105.1]